EMBL GEMs Acetobacterium bakii DSM 8239: Glycerophospholipid metabolism
Organism: Acetobacterium bakii DSM 8239
71 reactions and 11 genes.
The model file names no subsystems; reactions are grouped by the subsystem or pathway that their identifiers have in BiGG, VMH, KEGG or MetaCyc, so a group may be only a fragment of its pathway.

1. 2-acyl-glycerophospho-ethanolamine acyltransferase (n-C14:1)
   2-Acyl-sn-glycero-3-phosphoethanolamine (n-C14:1) + ATP + Tetradecenoate (n-C14:1) -> AMP + Phosphatidylethanolamine (ditetradec-7-enoyl, n-C14:1) + Diphosphate  (cytosol)

2. Aldose reductase (acetol)
   Acetol + H+ + NADH -> (R)-Propane-1,2-diol + NAD+  (cytosol)
   Genes: WP_050739107.1

3. Lysophospholipase L2 (2-acylglycerophosphotidate, n-C14:0), EC 3.1.1.5
   2-tetradecanoyl-sn-glycerol 3-phosphate + H2O -> Glycerol 3-phosphate + 2 H+ + Tetradecanoate (n-C14:0)  (cytosol)

4. Glycerol-3-phosphate acyltransferase (C12:0), EC 2.3.1.15
   Dodecanoyl-ACP (n-C12:0ACP) + Glycerol 3-phosphate -> 1-dodecanoyl-sn-glycerol 3-phosphate + Acyl carrier protein  (cytosol)
   Genes: WP_050740570.1

5. 1-tetradecanoyl-sn-glycerol 3-phosphate O-acyltransferase (n-C12:0), EC 2.3.1.51
   1-dodecanoyl-sn-glycerol 3-phosphate + Dodecanoyl-ACP (n-C12:0ACP) -> Acyl carrier protein + 1,2-didodecanoyl-sn-glycerol 3-phosphate  (cytosol)

6. CDP-diacylglycerol synthetase (n-C12:0), EC 2.7.7.41
   CTP + H+ + 1,2-didodecanoyl-sn-glycerol 3-phosphate -> CDP-1,2-didodecanoylglycerol + Diphosphate  (cytosol)
   Genes: WP_050740390.1 or WP_083439445.1

7. Phosphatidylglycerol synthase (n-C12:0), EC 2.7.8.5
   CDP-1,2-didodecanoylglycerol + Glycerol 3-phosphate -> CMP + H+ + Phosphatidylglycerophosphate (didodecanoyl, n-C12:0)  (cytosol)
   Genes: WP_050740397.1

8. Glycerol-3-phosphate acyltransferase (C14:0), EC 2.3.1.15
   Glycerol 3-phosphate + Myristoyl-ACP (n-C14:0ACP) -> 1-tetradecanoyl-sn-glycerol 3-phosphate + Acyl carrier protein  (cytosol)
   Genes: WP_050740570.1

9. 1-tetradecanoyl-sn-glycerol 3-phosphate O-acyltransferase (n-C14:0), EC 2.3.1.51
   1-tetradecanoyl-sn-glycerol 3-phosphate + Myristoyl-ACP (n-C14:0ACP) -> Acyl carrier protein + 1,2-ditetradecanoyl-sn-glycerol 3-phosphate  (cytosol)

10. CDP-diacylglycerol synthetase (n-C14:0), EC 2.7.7.41
   CTP + H+ + 1,2-ditetradecanoyl-sn-glycerol 3-phosphate -> CDP-1,2-ditetradecanoylglycerol + Diphosphate  (cytosol)
   Genes: WP_050740390.1 or WP_083439445.1

11. Phosphatidylglycerol synthase (n-C14:0)
   CDP-1,2-ditetradecanoylglycerol + Glycerol 3-phosphate -> CMP + H+ + Phosphatidylglycerophosphate (ditetradecanoyl, n-C14:0)  (cytosol)
   Genes: WP_050740397.1

12. Glycerol-3-phosphate acyltransferase (C16:0), EC 2.3.1.15
   Glycerol 3-phosphate + Palmitoyl-ACP (n-C16:0ACP) -> 1-hexadecanoyl-sn-glycerol 3-phosphate + Acyl carrier protein  (cytosol)
   Genes: WP_050740570.1 or WP_083439512.1

13. 1-hexadecanoyl-sn-glycerol 3-phosphate O-acyltransferase (n-C16:0), EC 2.3.1.51
   1-hexadecanoyl-sn-glycerol 3-phosphate + Palmitoyl-ACP (n-C16:0ACP) -> Acyl carrier protein + 1,2-dihexadecanoyl-sn-glycerol 3-phosphate  (cytosol)

14. CDP-diacylglycerol synthetase (n-C16:0), EC 2.7.7.41
   CTP + H+ + 1,2-dihexadecanoyl-sn-glycerol 3-phosphate -> CDP-1,2-dihexadecanoylglycerol + Diphosphate  (cytosol)
   Genes: WP_050740390.1 or WP_083439445.1

15. Phosphatidylglycerol synthase (n-C16:0), EC 2.7.8.5
   CDP-1,2-dihexadecanoylglycerol + Glycerol 3-phosphate -> CMP + H+ + Phosphatidylglycerophosphate (dihexadecanoyl, n-C16:0)  (cytosol)
   Genes: WP_050740397.1

16. Phosphatidylglycerol phosphate phosphatase (n-C16:0), EC 3.1.3.27
   H2O + Phosphatidylglycerophosphate (dihexadecanoyl, n-C16:0) -> Phosphatidylglycerol (dihexadecanoyl, n-C16:0) + Phosphate  (cytosol)

17. Phosphatidylserine syntase (n-C16:0), EC 2.7.8.8
   CDP-1,2-dihexadecanoylglycerol + L-Serine -> CMP + H+ + Phosphatidylserine (dihexadecanoyl, n-C16:0)  (cytosol)

18. Phosphatidylserine decarboxylase (n-C16:0), EC 4.1.1.65
   H+ + Phosphatidylserine (dihexadecanoyl, n-C16:0) -> CO2 + Phosphatidylethanolamine (dihexadecanoyl, n-C16:0)  (cytosol)

19. Glycerol-3-phosphate acyltransferase (C16:1), EC 2.3.1.15
   Glycerol 3-phosphate + Cis-hexadec-9-enoyl-[acyl-carrier protein] (n-C16:1) -> 1-hexadec-9-enoyl-sn-glycerol 3-phosphate + Acyl carrier protein  (cytosol)
   Genes: WP_050740570.1 or WP_083439512.1

20. 1-hexadec-7-enoyl-sn-glycerol 3-phosphate O-acyltransferase (n-C16:1), EC 2.3.1.51
   1-hexadec-9-enoyl-sn-glycerol 3-phosphate + Cis-hexadec-9-enoyl-[acyl-carrier protein] (n-C16:1) -> Acyl carrier protein + 1,2-dihexadec-9-enoyl-sn-glycerol 3-phosphate  (cytosol)

21. CDP-diacylglycerol synthetase (n-C16:1), EC 2.7.7.41
   CTP + H+ + 1,2-dihexadec-9-enoyl-sn-glycerol 3-phosphate -> CDP-1,2-dihexadec-9-enoylglycerol + Diphosphate  (cytosol)
   Genes: WP_050740390.1 or WP_083439445.1

22. Phosphatidylglycerol synthase (n-C16:1), EC 2.7.8.5
   CDP-1,2-dihexadec-9-enoylglycerol + Glycerol 3-phosphate -> CMP + H+ + Phosphatidylglycerophosphate (dihexadec-9-enoyl, n-C16:1)  (cytosol)
   Genes: WP_050740397.1

23. Glycerol-3-phosphate acyltransferase (C18:0), EC 2.3.1.15
   Glycerol 3-phosphate + Octadecanoyl-ACP (n-C18:0ACP) -> 1-octadecanoyl-sn-glycerol 3-phosphate + Acyl carrier protein  (cytosol)
   Genes: WP_050740570.1 or WP_083439512.1

24. 1-octadecanoyl-sn-glycerol 3-phosphate O-acyltransferase (n-C18:0), EC 2.3.1.51
   1-octadecanoyl-sn-glycerol 3-phosphate + Octadecanoyl-ACP (n-C18:0ACP) -> Acyl carrier protein + 1,2-dioctadecanoyl-sn-glycerol 3-phosphate  (cytosol)

25. CDP-diacylglycerol synthetase (n-C18:0), EC 2.7.7.41
   CTP + H+ + 1,2-dioctadecanoyl-sn-glycerol 3-phosphate -> CDP-1,2-dioctadecanoylglycerol + Diphosphate  (cytosol)
   Genes: WP_050740390.1 or WP_083439445.1

26. Phosphatidylglycerol synthase (n-C18:0), EC 2.7.8.5
   CDP-1,2-dioctadecanoylglycerol + Glycerol 3-phosphate -> CMP + H+ + Phosphatidylglycerophosphate (dioctadecanoyl, n-C18:0)  (cytosol)
   Genes: WP_050740397.1

27. Phosphatidylglycerol phosphate phosphatase (n-C18:0), EC 3.1.3.27
   H2O + Phosphatidylglycerophosphate (dioctadecanoyl, n-C18:0) -> Phosphatidylglycerol (dioctadecanoyl, n-C18:0) + Phosphate  (cytosol)

28. Phosphatidylserine syntase (n-C18:0), EC 2.7.8.8
   CDP-1,2-dioctadecanoylglycerol + L-Serine -> CMP + H+ + Phosphatidylserine (dioctadecanoyl, n-C18:0)  (cytosol)

29. Phosphatidylserine decarboxylase (n-C18:0), EC 4.1.1.65
   H+ + Phosphatidylserine (dioctadecanoyl, n-C18:0) -> CO2 + Phosphatidylethanolamine (dioctadecanoyl, n-C18:0)  (cytosol)

30. Glycerol-3-phosphate acyltransferase (C18:1), EC 2.3.1.15
   Glycerol 3-phosphate + Cis-octadec-11-enoyl-[acyl-carrier protein] (n-C18:1) -> 1-octadec-11-enoyl-sn-glycerol 3-phosphate + Acyl carrier protein  (cytosol)
   Genes: WP_050740570.1 or WP_083439512.1

31. 1-octadec-7-enoyl-sn-glycerol 3-phosphate O-acyltransferase (n-C18:1), EC 2.3.1.51
   1-octadec-11-enoyl-sn-glycerol 3-phosphate + Cis-octadec-11-enoyl-[acyl-carrier protein] (n-C18:1) -> Acyl carrier protein + 1,2-dioctadec-11-enoyl-sn-glycerol 3-phosphate  (cytosol)

32. CDP-diacylglycerol synthetase (n-C18:1), EC 2.7.7.41
   CTP + H+ + 1,2-dioctadec-11-enoyl-sn-glycerol 3-phosphate -> CDP-1,2-dioctadec-11-enoylglycerol + Diphosphate  (cytosol)
   Genes: WP_050740390.1 or WP_083439445.1

33. Phosphatidylglycerol synthase (n-C18:1), EC 2.7.8.5
   CDP-1,2-dioctadec-11-enoylglycerol + Glycerol 3-phosphate -> CMP + H+ + Phosphatidylglycerophosphate (dioctadec-11-enoyl, n-C18:1)  (cytosol)
   Genes: WP_050740397.1

34. Glycerol-3-phosphate dehydrogenase (NAD), EC 1.1.1.94
   Glycerol 3-phosphate + NAD+ <-> Dihydroxyacetone phosphate + H+ + NADH  (cytosol)
   Genes: WP_050738929.1 or WP_050739057.1

35. 2-acyl-glycerophospho-ethanolamine acyltransferase (n-C14:0)
   2-Acyl-sn-glycero-3-phosphoethanolamine (n-C14:0) + ATP + Tetradecanoate (n-C14:0) -> AMP + Phosphatidylethanolamine (ditetradecanoyl, n-C14:0) + Diphosphate  (cytosol)

36. Lysophospholipase L2 (2-acylglycerophosphoethanolamine, n-C16:0), EC 3.1.1.5
   2-Acyl-sn-glycero-3-phosphoethanolamine (n-C16:0) + H2O -> Sn-Glycero-3-phosphoethanolamine + H+ + Hexadecanoate (n-C16:0)  (cytosol)
   Genes: WP_050741592.1

37. Glycerophosphodiester phosphodiesterase (Glycerophosphoethanolamine), EC 3.1.4.46
   Sn-Glycero-3-phosphoethanolamine + H2O -> Ethanolamine + Glycerol 3-phosphate + H+  (cytosol)
   Genes: WP_050739210.1 or WP_050739723.1

38. Lysophospholipase L2 (2-acylglycerophosphoethanolamine, n-C18:0), EC 3.1.1.5
   2-Acyl-sn-glycero-3-phosphoethanolamine (n-C18:0) + H2O -> Sn-Glycero-3-phosphoethanolamine + H+ + Octadecanoate (n-C18:0)  (cytosol)
   Genes: WP_050741592.1

39. Lysophospholipase L2 (2-acylglycerophosphoglycerol, n-C12:0)
   2-Acyl-sn-glycero-3-phosphoglycerol (n-C12:0) + H2O -> Dodecanoate (n-C12:0) + Glycerophosphoglycerol + H+  (cytosol)

40. 2-acyl-glycerophospho-ethanolamine acyltransferase (n-C12:0)
   2-Acyl-sn-glycero-3-phosphoethanolamine (n-C12:0) + ATP + Dodecanoate (n-C12:0) -> AMP + Phosphatidylethanolamine (didodecanoyl, n-C12:0) + Diphosphate  (cytosol)

41. 2-acyl-glycerophospho-glycerol acyltransferase (n-C12:0)
   2-Acyl-sn-glycero-3-phosphoglycerol (n-C12:0) + ATP + Dodecanoate (n-C12:0) -> AMP + Phosphatidylglycerol (didodecanoyl, n-C12:0) + Diphosphate  (cytosol)

42. Glycerophosphodiester phosphodiesterase (Glycerophosphoglycerol), EC 3.1.4.46
   Glycerophosphoglycerol + H2O -> Glycerol + Glycerol 3-phosphate + H+  (cytosol)
   Genes: WP_050739723.1

43. Lysophospholipase L2 (2-acylglycerophosphoglycerol, n-C16:1)
   2-Acyl-sn-glycero-3-phosphoglycerol (n-C16:1) + H2O -> Glycerophosphoglycerol + H+ + Hexadecenoate (n-C16:1)  (cytosol)

44. 2-acyl-glycerophospho-ethanolamine acyltransferase (n-C16:1)
   2-Acyl-sn-glycero-3-phosphoethanolamine (n-C16:1) + ATP + Hexadecenoate (n-C16:1) -> AMP + Phosphatidylethanolamine (dihexadec-9enoyl, n-C16:1) + Diphosphate  (cytosol)

45. 2-acyl-glycerophospho-glycerol acyltransferase (n-C16:1)
   2-Acyl-sn-glycero-3-phosphoglycerol (n-C16:1) + ATP + Hexadecenoate (n-C16:1) -> AMP + Phosphatidylglycerol (dihexadec-9-enoyl, n-C16:1) + Diphosphate  (cytosol)

46. Lysophospholipase L2 (2-acylglycerophosphoglycerol, n-C18:1)
   2-Acyl-sn-glycero-3-phosphoglycerol (n-C18:1) + H2O -> Glycerophosphoglycerol + H+ + Octadecenoate (n-C18:1)  (cytosol)

47. 2-acyl-glycerophospho-ethanolamine acyltransferase (n-C18:1)
   2-Acyl-sn-glycero-3-phosphoethanolamine (n-C18:1) + ATP + Octadecenoate (n-C18:1) -> AMP + Phosphatidylethanolamine (dioctadec-11-enoyl, n-C18:1) + Diphosphate  (cytosol)

48. 2-acyl-glycerophospho-glycerol acyltransferase (n-C18:1)
   2-Acyl-sn-glycero-3-phosphoglycerol (n-C18:1) + ATP + Octadecenoate (n-C18:1) -> AMP + Phosphatidylglycerol (dioctadec-11-enoyl, n-C18:1) + Diphosphate  (cytosol)

49. Phosphatidylglycerol phosphate phosphatase (periplasm, n-C14:0), EC 3.1.3.27
   H2O + Phosphatidylglycerophosphate (didodecanoyl, n-C12:0) -> Phosphatidylglycerol (didodecanoyl, n-C12:0) + Phosphate  (periplasm)

50. Phospholipase A1 (phosphatidylglycerol, n-C12:0) (periplasm)
   H2O + Phosphatidylglycerol (didodecanoyl, n-C12:0) -> 2-Acyl-sn-glycero-3-phosphoglycerol (n-C12:0) + Dodecanoate (n-C12:0) + H+  (periplasm)

51. Phosphatidylglycerol phosphate phosphatase (periplasm, n-C14:0)
   H2O + Phosphatidylglycerophosphate (ditetradecanoyl, n-C14:0) -> Phosphatidylglycerol (ditetradecanoyl, n-C14:0) + Phosphate  (periplasm)

52. Cardiolipin synthase (periplasmic, n-C14:0)
   2 Phosphatidylglycerol (ditetradecanoyl, n-C14:0) <-> Cardiolipin (tetratetradecanoyl, n-C14:0) + Glycerol  (periplasm)

53. Cardiolipin hydrolase (periplasm, n-C14:0)
   Cardiolipin (tetratetradecanoyl, n-C14:0) + H2O -> H+ + 1,2-ditetradecanoyl-sn-glycerol 3-phosphate + Phosphatidylglycerol (ditetradecanoyl, n-C14:0)  (periplasm)

54. Phospholipase A1 (phosphatidate, n-C14:0) (periplasm), EC 3.1.1.32
   H2O + 1,2-ditetradecanoyl-sn-glycerol 3-phosphate -> 2-tetradecanoyl-sn-glycerol 3-phosphate + Tetradecanoate (n-C14:0)  (periplasm)

55. Phosphatidylglycerol phosphate phosphatase (periplasm, n-C16:0), EC 3.1.3.27
   H2O + Phosphatidylglycerophosphate (dihexadecanoyl, n-C16:0) -> Phosphatidylglycerol (dihexadecanoyl, n-C16:0) + Phosphate  (periplasm)

56. Phospholipase A2 (phosphatidylglycerol, n-C16:0) (periplasm)
   H2O + Phosphatidylglycerol (dihexadecanoyl, n-C16:0) -> 1-Acyl-sn-glycero-3-phosphoglycerol (n-C16:0) + H+ + Hexadecanoate (n-C16:0)  (periplasm)

57. Lysophospholipase L1 (2-acylglycerophosphoglycerol, n-C16:0) (periplasm)
   1-Acyl-sn-glycero-3-phosphoglycerol (n-C16:0) + H2O -> Glycerophosphoglycerol + H+ + Hexadecanoate (n-C16:0)  (periplasm)

58. Phosphatidylglycerol phosphate phosphatase (periplasm, n-C16:1), EC 3.1.3.27
   H2O + Phosphatidylglycerophosphate (dihexadec-9-enoyl, n-C16:1) -> Phosphatidylglycerol (dihexadec-9-enoyl, n-C16:1) + Phosphate  (periplasm)

59. Phospholipase A1 (phosphatidylglycerol, n-C16:1) (periplasm)
   H2O + Phosphatidylglycerol (dihexadec-9-enoyl, n-C16:1) -> 2-Acyl-sn-glycero-3-phosphoglycerol (n-C16:1) + H+ + Hexadecenoate (n-C16:1)  (periplasm)

60. Phosphatidylglycerol phosphate phosphatase (periplasm, n-C18:0), EC 3.1.3.27
   H2O + Phosphatidylglycerophosphate (dioctadecanoyl, n-C18:0) -> Phosphatidylglycerol (dioctadecanoyl, n-C18:0) + Phosphate  (periplasm)

61. Phospholipase A2 (phosphatidylglycerol, n-C18:0) (periplasm)
   H2O + Phosphatidylglycerol (dioctadecanoyl, n-C18:0) -> 1-Acyl-sn-glycero-3-phosphoglycerol (n-C18:0) + H+ + Octadecanoate (n-C18:0)  (periplasm)

62. Lysophospholipase L1 (2-acylglycerophosphoglycerol, n-C18:0) (periplasm)
   1-Acyl-sn-glycero-3-phosphoglycerol (n-C18:0) + H2O -> Glycerophosphoglycerol + H+ + Octadecanoate (n-C18:0)  (periplasm)

63. Phosphatidylglycerol phosphate phosphatase (periplasm, n-C18:1), EC 3.1.3.27
   H2O + Phosphatidylglycerophosphate (dioctadec-11-enoyl, n-C18:1) -> Phosphatidylglycerol (dioctadec-11-enoyl, n-C18:1) + Phosphate  (periplasm)

64. Phospholipase A1 (phosphatidylglycerol, n-C18:1) (periplasm)
   H2O + Phosphatidylglycerol (dioctadec-11-enoyl, n-C18:1) -> 2-Acyl-sn-glycero-3-phosphoglycerol (n-C18:1) + H+ + Octadecenoate (n-C18:1)  (periplasm)

65. Phospholipase A1 (phosphatidylethanolamine, n-C12:0) (periplasm)
   H2O + Phosphatidylethanolamine (didodecanoyl, n-C12:0) -> 2-Acyl-sn-glycero-3-phosphoethanolamine (n-C12:0) + Dodecanoate (n-C12:0) + H+  (periplasm)

66. Phospholipase A1 (phosphatidylethanolamine, n-C14:0) (periplasm)
   H2O + Phosphatidylethanolamine (ditetradecanoyl, n-C14:0) -> 2-Acyl-sn-glycero-3-phosphoethanolamine (n-C14:0) + H+ + Tetradecanoate (n-C14:0)  (periplasm)

67. Phospholipase A1 (phosphatidylethanolamine, n-C14:1) (periplasm)
   H2O + Phosphatidylethanolamine (ditetradec-7-enoyl, n-C14:1) -> 2-Acyl-sn-glycero-3-phosphoethanolamine (n-C14:1) + H+ + Tetradecenoate (n-C14:1)  (periplasm)

68. Phospholipase A1 (phosphatidylethanolamine, n-C16:0) (periplasm), EC 3.1.1.32
   H2O + Phosphatidylethanolamine (dihexadecanoyl, n-C16:0) -> 2-Acyl-sn-glycero-3-phosphoethanolamine (n-C16:0) + H+ + Hexadecanoate (n-C16:0)  (periplasm)

69. Phospholipase A1 (phosphatidylethanolamine, n-C16:1) (periplasm)
   H2O + Phosphatidylethanolamine (dihexadec-9enoyl, n-C16:1) -> 2-Acyl-sn-glycero-3-phosphoethanolamine (n-C16:1) + H+ + Hexadecenoate (n-C16:1)  (periplasm)

70. Phospholipase A1 (phosphatidylethanolamine, n-C18:0) (periplasm), EC 3.1.1.32
   H2O + Phosphatidylethanolamine (dioctadecanoyl, n-C18:0) -> 2-Acyl-sn-glycero-3-phosphoethanolamine (n-C18:0) + H+ + Octadecanoate (n-C18:0)  (periplasm)

71. Phospholipase A1 (phosphatidylethanolamine, n-C18:1) (periplasm)
   H2O + Phosphatidylethanolamine (dioctadec-11-enoyl, n-C18:1) -> 2-Acyl-sn-glycero-3-phosphoethanolamine (n-C18:1) + H+ + Octadecenoate (n-C18:1)  (periplasm)

Genes: WP_050739107.1, WP_050740390.1, WP_083439445.1, WP_050740570.1, WP_083439512.1, WP_050738929.1, WP_050739057.1, WP_050739210.1, WP_050739723.1, WP_050741592.1, WP_050740397.1